A KEGG organism pathway
Organism: Niastella koreensis (Prokaryotes > Bacteria > Bacteroidota > Niastella)
Projected from a reference pathway through KEGG orthologs, so not all of it need apply to this organism.

Reactions
- 1-Acyl-sn-glycerol 3-phosphate => Phosphatidate. Phosphatidate + CoA <=> 1-Acyl-sn-glycerol 3-phosphate + Acyl-CoA (R02241, EC 2.3.1.51). Catalysed by 1-acyl-sn-glycerol-3-phosphate acyltransferase: Niako_1225.
- Glycerol => sn-Glycerol 3-phosphate. ATP + Glycerol <=> ADP + sn-Glycerol 3-phosphate (R00847, EC 2.7.1.30). Catalysed by glycerol kinase: Niako_0070, Niako_0720.
- Acyl phosphate + sn-Glycerol 3-phosphate => 1-Acyl-sn-glycerol 3-phosphate. Acyl phosphate + sn-Glycerol 3-phosphate <=> 1-Acyl-sn-glycerol 3-phosphate + Orthophosphate (R12241, EC 2.3.1.275). Catalysed by acyl phosphate:glycerol-3-phosphate acyltransferase: Niako_2633.
- 1,2-Diacyl-sn-glycerol => Phosphatidate. ATP + 1,2-Diacyl-sn-glycerol <=> ADP + Phosphatidate (R02240, EC 2.7.1.107). Catalysed by diacylglycerol kinase (ATP): Niako_5659.
- Digalactosyl-diacylglycerol => 1,2-Diacyl-3-beta-D-galactosyl-sn-glycerol. Digalactosyl-diacylglycerol + H2O <=> 1,2-Diacyl-3-beta-D-galactosyl-sn-glycerol + D-Galactose (R04470, EC 3.2.1.22). Catalysed by alpha-galactosidase: Niako_0680, Niako_1468, Niako_1475, Niako_3453, Niako_5379.
- D-Glyceraldehyde <=> D-Glycerate. D-Glyceraldehyde + NAD+ + H2O <=> D-Glycerate + NADH + H+ (R01752, EC 1.2.1.3). Catalysed by aldehyde dehydrogenase (NAD+): Niako_6612.
- D-Glycerate => 2-Phospho-D-glycerate. D-Glycerate + ATP <=> 2-Phospho-D-glycerate + ADP (R08572, EC 2.7.1.165). Catalysed by glycerate 2-kinase: Niako_7333.
- Glycerol <=> D-Glyceraldehyde. Glycerol + NADP+ <=> D-Glyceraldehyde + NADPH + H+ (R01041, EC 1.1.1.2). Catalysed by alcohol dehydrogenase (NADP+): Niako_2459.
- Acyl-[acyl-carrier protein] => Acyl phosphate. Acyl-[acyl-carrier protein] + Orthophosphate <=> Acyl phosphate + Acyl-carrier protein (R12240, EC 2.3.1.274). Catalysed by phosphate acyltransferase: Niako_4345.

The pathway described above: Glycerolipid metabolism - Niastella koreensis
KEGG pathway nko00561
Class: Metabolism > Lipid metabolism
